Organism: Escherichia coli IAI39
Category: Metabolite Pathway / Metabolic
Propagated by homology from SMP0001904

Description
The pathway starts with trans-cinnamate interacting with a hydrogen ion, an oxygen molecule, and a NADH through a cinnamate dioxygenase resulting in a NAD and a cis-3-(3-Carboxyethenyl)-3,5-cyclohexadiene-1,2-diol which then interact together through a 2,3-dihydroxy-2,3-dihydrophenylpropionate dehydrogenase resulting in the release of a hydrogen ion, an NADH molecule and a 2,3 dihydroxy-trans-cinnamate. The second way by which the 2,3 dihydroxy-trans-cinnamate is acquired is through a 3-hydroxy-trans-cinnamate interacting with a hydrogen ion, a NADH and an oxygen molecule through a 3-(3-hydroxyphenyl)propionate 2-hydroxylase resulting in the release of a NAD molecule, a water molecule and a 2,3-dihydroxy-trans-cinnamate. The compound 2,3 dihydroxy-trans-cinnamate then interacts with an oxygen molecule through a 2,3-dihydroxyphenylpropionate 1,2-dioxygenase resulting in a hydrogen ion and a 2-hydroxy-6-oxonona-2,4,7-triene-1,9-dioate. The latter compound then interacts with a water molecule through a 2-hydroxy-6-oxononatrienedioate hydrolase resulting in a release of a hydrogen ion, a fumarate molecule and (2Z)-2-hydroxypenta-2,4-dienoate. The latter compound reacts spontaneously to isomerize into a 2-oxopent-4-enoate. This compound is then hydrated through a 2-oxopent-4-enoate hydratase resulting in a 4-hydroxy-2-oxopentanoate. This compound then interacts with a 4-hydroxy-2-ketovalerate aldolase resulting in the release of a pyruvate, and an acetaldehyde. The acetaldehyde then interacts with a coenzyme A and a NAD molecule through a acetaldehyde dehydrogenase resulting in a hydrogen ion, a NADH and an acetyl-coa which can be incorporated into the TCA cycle

Reactions among these elements
1. (2Z)-2-hydroxypenta-2,4-dienoate => 2-oxopent-4-enoate
2. 2-Hydroxy-2,4-pentadienoate => 2-oxopent-4-enoate

Genes in the diagram
mhpB, hcaB, hcaC, hcaD, hcaF, hcaE, mhpC, mhpD, mhpE, mhpF, mhpA

Compounds and other labels in the diagram
(2Z)-2-hydroxypenta-2,4-dienoate; 2-Hydroxy-2,4-pentadienoate; 2-Hydroxy-3-(4-hydroxyphenyl)propenoic acid; 2-Hydroxy-6-ketononadienedicarboxylate; 2-Hydroxy-6-ketononatrienedioate; 2-oxopent-4-enoate; 3-(2,3-dihydroxyphenyl)propanoate; 3-(3-Hydroxyphenyl)propanoic acid; 4-hydroxy-2-oxopentanoate; Acetaldehyde; Acetyl-CoA; cis-3-(3-Carboxyethenyl)-3,5-cyclohexadiene-1,2-diol; Coenzyme A; Fumaric acid; Hydrogen Ion; m-Coumaric acid; NAD; NADH; NAD  H+; Oxygen; Pyruvic acid; Succinic acid; trans-Cinnamic acid; Water

References
PMID 8752345, PMID 9098055, PMID 9278503, PMID 9205837, PMID 16738553, PMID 9603882, PMID 9758851

Pathway: 2-Oxopent-4-enoate Metabolism (SMP0473689, PW494608)